Organism: Brenneria alni. Proteins placed by automatic annotation (unreviewed entries).

Sub-pathway: 2-hydroxy-3-oxobutyl phosphate from D-ribulose 5-phosphate
Step 1 of 1: 3,4-dihydroxy-2-butanone-4-phosphate synthase (EC 4.1.99.12). Genes: ribB (BIY29_11600, A0A421DMP8)
  D-ribulose 5-phosphate = (2S)-2-hydroxy-3-oxobutyl phosphate + formate + H(+) [RHEA:18457]

Sub-pathway: 5-amino-6-(D-ribitylamino)uracil from GTP
Step 1 of 4: GTP cyclohydrolase II (EC 3.5.4.25). Genes: ribA (BIY29_13895, A0A421DLI1)
  GTP + 4 H2O = 2,5-diamino-6-hydroxy-4-(5-phosphoribosylamino)-pyrimidine + formate + 2 phosphate + 3 H(+) [RHEA:23704]
Step 2 of 4: diaminohydroxyphosphoribosylaminopyrimidine deaminase (EC 3.5.4.26); 5-amino-6-(5-phosphoribosylamino)uracil reductase (EC 1.1.1.193). Genes: BIY29_01240 (A0A421DTJ9)
  2,5-diamino-6-hydroxy-4-(5-phosphoribosylamino)-pyrimidine + H2O + H(+) = 5-amino-6-(5-phospho-D-ribosylamino)uracil + NH4(+) [RHEA:21868]
  5-amino-6-(5-phospho-D-ribitylamino)uracil + NADP(+) = 5-amino-6-(5-phospho-D-ribosylamino)uracil + NADPH + H(+) [RHEA:17845]

Sub-pathway: riboflavin from 2-hydroxy-3-oxobutyl phosphate and 5-amino-6-(D-ribitylamino)uracil
Step 1 of 2: 6,7-dimethyl-8-ribityllumazine synthase (EC 2.5.1.78). Genes: ribH (BIY29_01245, A0A421DT93)
  (2S)-2-hydroxy-3-oxobutyl phosphate + 5-amino-6-(D-ribitylamino)uracil = 6,7-dimethyl-8-(1-D-ribityl)lumazine + phosphate + 2 H2O + H(+) [RHEA:26152]
Step 2 of 2: riboflavin synthase (EC 2.5.1.9). Genes: BIY29_13985 (A0A421DLU8)
  2 6,7-dimethyl-8-(1-D-ribityl)lumazine + H(+) = 5-amino-6-(D-ribitylamino)uracil + riboflavin [RHEA:20772]

Pathway: riboflavin biosynthesis (cofactor biosynthesis) in Brenneria alni.
